xyloglucan biosynthesis

Organism: Prunus avium
Source: SweetcherryCyc enzyme list, placed on PMN pathways by enzyme name (computationally predicted pathway/genome database)

Reactions in order:
1. UDP-α-D-glucose + a 1,4-β-D-glucan => a 1,4-β-D-glucan + UDP (EC 2.4.1.168; RXN-12419)
   no enzyme is linked to this step in the database
2. a 1,4-β-D-glucan + UDP-α-D-xylose => a GXGG xylogulcan + UDP (EC 2.4.2.39; RXN-9461)
   enzyme: xyloglucan 6-xylosyltransferase, encoded by PAV_SC0000800.1_G1730.1.MK, PAV_SC0000848.1_G880.1.MK, PAV_SC0000877.1_G1210.1.MK, PAV_SC0000142.1_G040.1.MK, PAV_SC0000142.1_G050.1.MK, PAV_SC0000174.1_G030.1.MK, PAV_SC0001519.1_G030.1.MK, PAV_SC0001529.1_G460.1.BR, PAV_CO4025283.1_G010.1.MK, PAV_SC0002567.1_G230.1.MK, PAV_SC0000009.1_G970.1.MK, PAV_SC0000558.1_G270.1.MK
3. a GXGG xylogulcan + 2 UDP-α-D-xylose => an XXXG xylogulcan + 2 UDP + 2 H+ (EC 2.4.2.39; RXN-12415)
   enzyme: xyloglucan 6-xylosyltransferase, encoded by PAV_SC0000800.1_G1730.1.MK, PAV_SC0000848.1_G880.1.MK, PAV_SC0000877.1_G1210.1.MK, PAV_SC0000142.1_G040.1.MK, PAV_SC0000142.1_G050.1.MK, PAV_SC0000174.1_G030.1.MK, PAV_SC0001519.1_G030.1.MK, PAV_SC0001529.1_G460.1.BR, PAV_CO4025283.1_G010.1.MK, PAV_SC0002567.1_G230.1.MK, PAV_SC0000009.1_G970.1.MK, PAV_SC0000558.1_G270.1.MK
4. UDP-α-D-galactose + an XXXG xylogulcan => an XXLG xylogulcan + UDP (RXN-9462)
   enzyme: xyloglucan galactosyltransferase, encoded by PAV_SC0006631.1_G020.1.MK, PAV_SC0008652.1_G030.1.MK, PAV_SC0000100.1_G070.1.BR, PAV_SC0000100.1_G230.1.BR, PAV_SC0000100.1_G240.1.BR, PAV_SC0000100.1_G260.1.BR, PAV_SC0000100.1_G280.1.BR, PAV_SC0000100.1_G290.1.MK, PAV_SC0001405.1_G030.1.MK, PAV_SC0000370.1_G200.1.MK, PAV_SC0003245.1_G010.1.MK
5. UDP-α-D-galactose + an XXLG xylogulcan => an XLLG xylogulcan + UDP (RXN-12418)
   no enzyme is linked to this step in the database
6. GDP-β-L-fucose + an XLLG xylogulcan => an XLFG xylogulcan + GDP + H+ (EC 2.4.1; RXN-9463)
   no enzyme is linked to this step in the database

Genes (23): CSLC5, XT2, PAV_SC0000877.1_G1210.1.MK, PAV_SC0000142.1_G040.1.MK, PAV_SC0000142.1_G050.1.MK, PAV_SC0000174.1_G030.1.MK, CSLC12, PAV_SC0001529.1_G460.1.BR, PAV_CO4025283.1_G010.1.MK, PAV_SC0002567.1_G230.1.MK, CSLC04, CSLC6, PAV_SC0006631.1_G020.1.MK, PAV_SC0008652.1_G030.1.MK, PAV_SC0000100.1_G070.1.BR, PAV_SC0000100.1_G230.1.BR, PAV_SC0000100.1_G240.1.BR, PAV_SC0000100.1_G260.1.BR, PAV_SC0000100.1_G280.1.BR, PAV_SC0000100.1_G290.1.MK, PAV_SC0001405.1_G030.1.MK, PAV_SC0000370.1_G200.1.MK, PAV_SC0003245.1_G010.1.MK

Identifier: PWY-5936
Pathway class: Polysaccharide Biosynthesis
Evidence in the reference record: experimental
References: PMID 17011813, 12837954, 12032363

Summary (from the reference record of this pathway):
General Background Xyloglucan is the major component of the hemicellulose in cell walls of dicotyledon type I and non-graminaceous monocotyledons plants. It also exists in some seeds of trees growing in the tropical zone. Xyloglucan interacts with cellulose microfibrils via hydrogen bonds to form a structural network that is assumed to play a key role in cell wall integrity. Cross-linking between the xyloglucan chains is a major factor in the stability of the resulting three-dimensional matrix. Xyloglucan has a backbone of β-1,4-linked glucose residues, most of which are substituted in C-6 by α-D-xylosyl residues [PMID 8252539]. Some of the xylosyl residues are further substituted by (1,2)-β-D-galactosyl residues, and some of the galactosyl residues are capped by (1,2)-α-L-fucose [PMID 12837954, 17011813]. A common terminology uses G for basic non-substituted glucosyl units within a xylosylglycan, X for glucose residues substituted by α-D-xylose, L for glucose residues substituted by α-D-xylose and β-D-galactose, and F for glucose residues substituted by α-D-xylose, β-D-galactose and α-L-fucose. Fucosyl residues are typically absent from seed xyloglucans but present on the xyloglucans in the vegatative portions of the same plant. Most xylosylglucans consist of repeating heptasaccharide XXXG units. The average molecular weight of xyloglucan is more than 50 000. About This Pathway The biosynthesis of xyloglucan is still not well understood. It is well established that xyloglucan is assembled within Golgi stacks and transported in Golgi-derived vesicles to the cell wall. The glucan synthase that is involved in xyloglucan synthesis is likely encoded by AT3G28180 gene, characterized from Nasturtium and Arabidopsis [PMID 17488821]. Three xyloglucan 6-xylosyltransferase enzymes that catalyze the transfer of xylose from UDP-α-D-xylose onto β(1,4)-linked glucan chains have been reported from Arabidopsis thaliana [PMID 12032363, 16982611, 18557833]. Two of the enzymes (AT3G62720 and AT4G02500) were shown to preferentially add one xylose to unsubstituted glucans at the second position from the non-reducing end. When using cellohexaose (GGGGGG), the preferred substrate, the enzymes produced mostly GGXGGG, with GGXXGG also formed after long incubations with a high substrate ratio [PMID 16982611]. While the activity of the third enzyme, AT1G74380, has not been well characterized, it has been shown that a mutant lacking it shows a reduced xyloglucan content [PMID 18557833]. A xyloglucan galactosyltransferase (AT2G20370) that attaches an α-L-D-galactose residue specifically to the third xylose residue within the XXXG core structure has been reported from Arabidopsis [PMID 12837954]. Other galactosyltransferases may be necessary for galactosylation of other opsitions [PMID 15020758]. Finally, the Arabidopsis xyloglucan α-1,2-fucosyltransferase (AT2G03220) that attaches an α-L-fucose residue to the third xylose residue within the XXXG core structure has been identified and characterized [PMID 11854459].
